Organism: Arminella tubonensis. Proteins placed by automatic annotation (unreviewed entries).

Sub-pathway: L-leucine from 3-methyl-2-oxobutanoate
Step 1 of 4: 2-isopropylmalate synthase (EC 2.3.3.13). Genes: leuA (CPY51_13260, A0A2W4CMX9)
  3-methyl-2-oxobutanoate + acetyl-CoA + H2O = (2S)-2-isopropylmalate + CoA + H(+) [RHEA:21524]
Step 2 of 4: 3-isopropylmalate dehydratase (EC 4.2.1.33). Genes: leuC (CPY51_25485, A0A2W4C816), leuD (CPY51_26125, A0A2W4C8G6)
  (2R,3S)-3-isopropylmalate = (2S)-2-isopropylmalate [RHEA:32287]
Step 3 of 4: 3-isopropylmalate dehydrogenase (EC 1.1.1.85). Genes: leuB (CPY51_26135, A0A2W4CA67)
  (2R,3S)-3-isopropylmalate + NAD(+) = 4-methyl-2-oxopentanoate + CO2 + NADH [RHEA:32271]
Step 4 of 4: branched-chain-amino-acid transaminase (EC 2.6.1.42). Genes: ilvE (CPY51_12890, A0A2W4EI30)
  L-isoleucine + 2-oxoglutarate = (S)-3-methyl-2-oxopentanoate + L-glutamate [RHEA:24801]
  L-valine + 2-oxoglutarate = 3-methyl-2-oxobutanoate + L-glutamate [RHEA:24813]
  L-leucine + 2-oxoglutarate = 4-methyl-2-oxopentanoate + L-glutamate [RHEA:18321]

Pathway: L-leucine biosynthesis (amino-acid biosynthesis) in Arminella tubonensis.
